Organism: Lupinus albus
Source: MapMan bin assignment (PLAZA 5.0)

Genes assigned to this bin (16):
Lalb_Chr05g0216751, Lalb_Chr05g0225511, Lalb_Chr12g0208071, Lalb_Chr16g0382171, Lalb_Chr16g0389501, Lalb_Chr03g0028531, Lalb_Chr24g0393311, Lalb_Chr12g0208081, Lalb_Chr10g0099051, Lalb_Chr12g0198001, Lalb_Chr17g0341351, Lalb_Chr19g0136141, Lalb_Chr05g0225521, Lalb_Chr07g0190131, Lalb_Chr07g0179071, Lalb_Chr14g0375921

MapMan bin: RNA biosynthesis > transcriptional regulation > C2C2 transcription factor superfamily > transcription factor (YABBY)
Identifier: 15.5.1.4
Parent bin: RNA biosynthesis > transcriptional regulation > C2C2 transcription factor superfamily
